(R)-pantothenate biosynthesis in Metabacillus litoralis

Class: Cofactor biosynthesis. Proteins placed by automatic annotation (unreviewed entries).

Sub-pathway: (R)-pantoate from 3-methyl-2-oxobutanoate
Step 1 of 2: 3-methyl-2-oxobutanoate hydroxymethyltransferase (EC 2.1.2.11). Genes: panB (A6K24_21555, A0A179SZP6), panB (FS935_03450, A0A5C6W617)
  (6R)-5,10-methylene-5,6,7,8-tetrahydrofolate + 3-methyl-2-oxobutanoate + H2O = 2-dehydropantoate + (6S)-5,6,7,8-tetrahydrofolate [RHEA:11824]
Step 2 of 2: 2-dehydropantoate 2-reductase (EC 1.1.1.169). Genes: A6K24_25280 (A0A179SS24), FS935_07070 (A0A5C6W2K6), FS935_06690 (A0A5C6W5A3)
  (R)-pantoate + NADP(+) = 2-dehydropantoate + NADPH + H(+) [RHEA:16233]

Sub-pathway: beta-alanine from L-aspartate
Step 1 of 1: aspartate 1-decarboxylase (EC 4.1.1.11). Genes: panD (A6K24_21545, A0A179SX20), panD (FS935_03440, A0A5C6WBJ7)
  L-aspartate + H(+) = beta-alanine + CO2 [RHEA:19497]

Sub-pathway: (R)-pantothenate from (R)-pantoate and beta-alanine
Step 1 of 1: pantoate--beta-alanine ligase (AMP-forming) (EC 6.3.2.1). Genes: panC (A6K24_21550, A0A179SYG4), panC (FS935_03445, A0A5C6W9U6)
  (R)-pantoate + beta-alanine + ATP = (R)-pantothenate + AMP + diphosphate + H(+) [RHEA:10912]
